Escherichia albertii RM15115

Carbohydrate-active enzymes of this genome, by CAZy family (locus or protein name [GenBank protein]).
Taxonomy ID: 208962
Lineage: cellular organisms; Bacteria; Pseudomonadati; Pseudomonadota; Gammaproteobacteria; Enterobacterales; Enterobacteriaceae; Escherichia
Glycoside Hydrolases (GH) in 36 proteins; GlycosylTransferases (GT) in 36 proteins; Carbohydrate Esterases (CE) in 4 proteins; Carbohydrate-Binding Modules (CBM) in 6 proteins

GH1 (2): FYK29_07630 [QSZ88804.1]; FYK29_15030 [QSZ90057.1]
GH2 (1): FYK29_01475 [QSZ87797.1]
GH3 (2): FYK29_05715 (NagZ) [QSZ88492.1]; FYK29_11150 (BglX) [QSZ89388.1]
GH4 (2): FYK29_08435 [QSZ88944.1]; FYK29_19240 [QSZ90787.1]
GH8 (1): FYK29_18415 (BcsZ) [QSZ91629.1]
GH13 (1): FYK29_09600 (AmyA) [QSZ89151.1]
GH23 (5): FYK29_06030 (EmtA) [QSZ88548.1]; FYK29_13020 (MltF) [QSZ89717.1]; FYK29_24190 [QSZ91799.1]; FYK29_23340 (SltY) [QSZ91458.1]; FYK29_15420 (MltC) [QSZ91604.1]
GH23+CBM50+CBM50 (1): FYK29_01080 (MltD) [QSZ87734.1]
GH24 (6): FYK29_13555 [QSZ89803.1]; FYK29_09950 [QSZ89211.1]; FYK29_06570 [QSZ88631.1]; FYK29_24085 [QSZ91783.1]; FYK29_04965 [QSZ88369.1]; FYK29_10670 [QSZ89315.1]
GH37 (2): FYK29_06080 [QSZ88556.1]; FYK29_18360 (TreF) [QSZ90633.1]
GH77 (1): FYK29_17715 (MalQ) [QSZ90524.1]
GH102 (1): FYK29_14535 (MltA) [QSZ89972.1]
GH103 (1): FYK29_13955 (MltB) [QSZ89864.1]
GH104 (2): FYK29_20465 [QSZ90990.1]; FYK29_09245 [QSZ89090.1]
GH186 (2): FYK29_05445 (MdoG) [QSZ91520.1]; FYK29_07255 [QSZ88742.1]
GHnc (4): FYK29_14720 [QSZ90002.1]; FYK29_18595 [QSZ90674.1]; FYK29_21700 (EtgA) [QSZ91657.1]; FYK29_05665 (YceG) [QSZ88486.1]
GT2 (5): FYK29_11725 (ArnC) [QSZ89490.1]; FYK29_05450 (MdoH) [QSZ88449.1]; FYK29_18425 (BcsA) [QSZ90644.1]; FYK29_10415 [QSZ89275.1]; FYK29_18800 (WaaH) [QSZ90709.1]
GT4 (4): FYK29_18860 (WaaB) [QSZ90721.1]; FYK29_18835 [QSZ90716.1]; FYK29_24725 [QSZ91870.1]; FYK29_18875 (RfaG) [QSZ90724.1]
GT5 (1): FYK29_17800 (GlgA) [QSZ90539.1]
GT8 (3): FYK29_18855 (WaaO) [QSZ90720.1]; FYK29_18865 [QSZ90722.1]; FYK29_18850 (RfaJ) [QSZ90719.1]
GT9 (3): FYK29_18820 (RfaF) [QSZ90713.1]; FYK29_18880 (RfaQ) [QSZ90725.1]; FYK29_18825 (RfaC) [QSZ90714.1]
GT19 (1): FYK29_00940 (LpxB) [QSZ87713.1]
GT26 (1): FYK29_19800 (RffM) [QSZ90879.1]
GT28 (1): FYK29_00450 (MurG) [QSZ87629.1]
GT30 (1): FYK29_18885 [QSZ90726.1]
GT35 (1): FYK29_17795 [QSZ90538.1]
GT44 (1): FYK29_24760 [QSZ91873.1]
GT51 (4): FYK29_12840 (PbpC) [QSZ89683.1]; FYK29_17610 (MrcA) [QSZ90503.1]; FYK29_00755 (MrcB) [QSZ87678.1]; FYK29_16825 (MtgA) [QSZ90364.1]
GT56 (1): FYK29_19790 (RffT) [QSZ90877.1]
GT73 (1): FYK29_18840 (WaaZ) [QSZ90717.1]
GT100 (1): FYK29_10435 [QSZ89279.1]
GT119 (2): FYK29_00445 (FtsW) [QSZ87628.1]; FYK29_02975 (MrdB) [QSZ88048.1]
GT120 (1): FYK29_19795 (WzyE) [QSZ90878.1]
GT121 (1): FYK29_18830 (RfaL) [QSZ90715.1]
GTnc (3): FYK29_02615 (NrfB) [QSZ87987.1]; FYK29_06395 [QSZ88605.1]; FYK29_10425 [QSZ89277.1]
CE8 (1): FYK29_03760 [QSZ88162.1]
CE9 (2): FYK29_03180 (NagA) [QSZ88077.1]; FYK29_16455 (NagA) [QSZ90298.1]
CE11 (1): FYK29_00480 (LpxC) [QSZ87635.1]
CBM34+GH13 (1): FYK29_01655 (MalZ) [QSZ87828.1]
CBM48+GH13 (1): FYK29_17810 (GlgX) [QSZ90541.1]
CBM50 (3): FYK29_14180 (NlpD) [QSZ89908.1]; FYK29_14845 [QSZ90023.1]; FYK29_09040 (MepM) [QSZ89054.1]